D-alanine biosynthesis in Caldibacillus debilis GB1

Class: Amino-acid biosynthesis. Proteins placed by automatic annotation (unreviewed entries).

Sub-pathway: D-alanine from L-alanine
Step 1 of 1: alanine racemase (EC 5.1.1.1). Genes: Cdeb_01797 (A0A420VCE9)
  L-alanine = D-alanine [RHEA:20249]
